Organism: Fervidicoccus fontis Kam940. Proteins placed by automatic annotation (unreviewed entries).

Sub-pathway: isopentenyl diphosphate from (R)-mevalonate
Step 1 of 3: mevalonate kinase (EC 2.7.1.36). Genes: mvk (FFONT_0802, I0A1D3)
  (R)-mevalonate + ATP = (R)-5-phosphomevalonate + ADP + H(+) [RHEA:17065]

Pathway: isopentenyl diphosphate biosynthesis via mevalonate pathway (isoprenoid biosynthesis) in Fervidicoccus fontis Kam940.
